Organism: Clavibacter lycopersici. Proteins placed by automatic annotation (unreviewed entries).

Member: fructose-bisphosphatase (EC 3.1.3.11). Genes: glpX (DZG00_13260, A0A399T0M8)
  beta-D-fructose 1,6-bisphosphate + H2O = beta-D-fructose 6-phosphate + phosphate [RHEA:11064]
Member: triose-phosphate isomerase (EC 5.3.1.1). Genes: DZG00_07570 (A0A399TCD9), tpiA (DZG00_00130, A0A399TFJ7)
  D-glyceraldehyde 3-phosphate = dihydroxyacetone phosphate [RHEA:18585]
Member: pyruvate carboxylase (EC 6.4.1.1). Genes: DZG00_00795 (A0A399TGH9)
  hydrogencarbonate + pyruvate + ATP = oxaloacetate + ADP + phosphate + H(+) [RHEA:20844]

Pathway: gluconeogenesis (carbohydrate biosynthesis) in Clavibacter lycopersici.
